A KEGG organism pathway
Organism: Chryseobacterium gambrini (Prokaryotes > Bacteria > Bacteroidota > Chryseobacterium)
Projected from a reference pathway through KEGG orthologs, so not all of it need apply to this organism.
Only part of this genome's gene assignments is listed here.

Reactions
* UDP-glucose <=> UDP-glucuronate. UDP-glucose + H2O + 2 NAD+ <=> UDP-glucuronate + 2 NADH + 2 H+ (R00286, EC 1.1.1.22). Catalysed by UDPglucose 6-dehydrogenase: PFY09_14760.
* Pectin => Pectate. Pectin + n H2O <=> n Methanol + Pectate (R02362, EC 3.1.1.11). Catalysed by pectinesterase: PFY09_17100, PFY09_17140.
* D-Glucuronate <=> D-Fructuronate (R01482, EC 5.3.1.12). Catalysed by glucuronate isomerase: uxaC (PFY09_00765), uxaC (PFY09_17165).
* D-Mannonate <=> 2-Dehydro-3-deoxy-D-gluconate. D-Mannonate <=> 2-Dehydro-3-deoxy-D-gluconate + H2O (R05606, EC 4.2.1.8). Catalysed by mannonate dehydratase: uxuA (PFY09_00755).
* D-Galacturonate <=> D-Tagaturonate (R01983, EC 5.3.1.12). Catalysed by glucuronate isomerase: uxaC.
* D-Xylose <=> D-Xylulose (R01432, EC 5.3.1.5). Catalysed by xylose isomerase: xylA (PFY09_00740).
* Pectate => 4-(4-Deoxy-alpha-D-gluc-4-enuronosyl)-D-galacturonate. Pectate <=> 4-(4-Deoxy-alpha-D-gluc-4-enuronosyl)-D-galacturonate + Pectate (R02361, EC 4.2.2.2). Catalysed by pectate lyase: PFY09_17080.
* 5-Dehydro-4-deoxy-D-glucuronate <=> (4S)-4,6-Dihydroxy-2,5-dioxohexanoate (R04383, EC 5.3.1.17). Catalysed by 4-deoxy-L-threo-5-hexosulose-uronate ketol-isomerase: kduI (PFY09_17155).
* D-Ribulose 5-phosphate <=> D-Xylulose 5-phosphate (R01529, EC 5.1.3.1). Catalysed by ribulose-phosphate 3-epimerase: rpe (PFY09_01385).
* L-Arabinose <=> L-Ribulose (R01761, EC 5.3.1.4). Catalysed by L-arabinose isomerase: araA (PFY09_00845).
* L-Ribulose 5-phosphate <=> D-Xylulose 5-phosphate (R05850, EC 5.1.3.4). Catalysed by L-ribulose-5-phosphate 4-epimerase: PFY09_00840.

This pathway is Pentose and glucuronate interconversions - Chryseobacterium gambrini.
KEGG pathway cgam00040
Class: Metabolism > Carbohydrate metabolism
